A KEGG organism pathway
Organism: Sciurus carolinensis (gray squirrel) (Eukaryotes > Animals > Mammals > Rodents)
Derived from the reference map by orthology, which does not show that the pathway is active here.

## Reaction sequence 1
1) [Protein]-L-serine => (Xyl)1 (Ser)1. UDP-D-xylose + [Protein]-L-serine <=> UDP + G00154 (R05925, EC 2.4.2.26). Catalysed by protein xylosyltransferase: Xylt1 (124970293), Xylt2 (124981006).
2) (Xyl)1 (Ser)1 => (Gal)1 (Xyl)1 (Ser)1. UDP-D-galactose + G00154 <=> UDP + G00155 (R05926, EC 2.4.1.133). Catalysed by xylosylprotein 4-beta-galactosyltransferase: B4galt7 (124987572).
3) (Gal)1 (Xyl)1 (Ser)1 => (Gal)2 (Xyl)1 (Ser)1. UDP-D-galactose + G00155 <=> UDP + G00156 (R05927, EC 2.4.1.134). Catalysed by galactosylxylosylprotein 3-beta-galactosyltransferase: B3galt6 (124963718).
4) (Gal)2 (Xyl)1 (Ser)1 => (Gal)2 (GlcA)1 (Xyl)1 (Ser)1. UDP-D-glucuronate + G00156 <=> UDP + G00157 (R05928, EC 2.4.1.135). Catalysed by galactosylgalactosylxylosylprotein 3-beta-glucuronosyltransferase 3: B3gat3 (124960761).

## Reaction sequence 2
1) (Gal)2 (GlcA)1 (Xyl)1 (Ser)1 => (Gal)2 (GlcA)1 (GlcNAc)1 (Xyl)1 (Ser)1. UDP-N-acetyl-D-glucosamine + G00157 <=> UDP + G00162 (R05930, EC 2.4.1.223). Catalysed by alpha-1,4-N-acetylglucosaminyltransferase EXTL2: Extl2 (124962564); alpha-1,4-N-acetylglucosaminyltransferase EXTL3: Extl3 (124983066).
2) (Gal)2 (GlcA)1 (GlcNAc)1 (Xyl)1 (Ser)1 => (Gal)2 (GlcA)2 (GlcNAc)1 (Xyl)1 (Ser)1. UDP-D-glucuronate + G00162 <=> UDP + G00163 (R05935, EC 2.4.1.225). Catalysed by glucuronyl/N-acetylglucosaminyl transferase EXT1: Ext1 (124981119); glucuronyl/N-acetylglucosaminyl transferase EXT2: Ext2 (124960112).
3) (Gal)2 (GlcA)2 (GlcNAc)1 (Xyl)1 (Ser)1 => (Gal)2 (GlcA)2 (GlcNAc)2 (Xyl)1 (Ser)1. UDP-N-acetyl-D-glucosamine + G00163 <=> UDP + G00164 (R05936, EC 2.4.1.224). Catalysed by alpha-1,4-N-acetylglucosaminyltransferase EXTL1: Extl1 (124961920); alpha-1,4-N-acetylglucosaminyltransferase EXTL3: Extl3.

## Further reactions
* G00164 + UDP-D-glucuronate <=> G00165 + UDP (R10138, EC 2.4.1.225). Catalysed by glucuronyl/N-acetylglucosaminyl transferase EXT1: Ext1; glucuronyl/N-acetylglucosaminyl transferase EXT2: Ext2.
* G00165 + UDP-N-acetyl-D-glucosamine <=> G13062 + UDP (R10139, EC 2.4.1.224). Catalysed by glucuronyl/N-acetylglucosaminyl transferase EXT1: Ext1; glucuronyl/N-acetylglucosaminyl transferase EXT2: Ext2.

## Other genes on the map
* Hs3st1 (124994011): heparan sulfate glucosamine 3-O-sulfotransferase 1 [K01024; EC 2.8.2.23]
* Glce (124977563): D-glucuronyl C5-epimerase isoform X1 [K01793; EC 5.1.3.17]
* Hs2st1 (124983450): heparan sulfate 2-O-sulfotransferase HS2ST1 [K02513; EC 2.8.2.-]
* Hs6st1 (124980565): heparan sulfate 6-O-sulfotransferase HS6ST1 [K02514; EC 2.8.2.-]
* Ndst1 (124986724): bifunctional heparan sulfate N-deacetylase/N-sulfotransferase 1 [K02576; EC 3.5.1.-, 2.8.2.8]
* Ndst2 (124984562): bifunctional heparan sulfate N-deacetylase/N-sulfotransferase 2 isoform X1 [K02577; EC 3.5.1.-, 2.8.2.8]
* 124994817: bifunctional heparan sulfate N-deacetylase/N-sulfotransferase 3 isoform X1 [K02578; EC 3.5.1.-, 2.8.2.8]
* Ndst4 (124994684): bifunctional heparan sulfate N-deacetylase/N-sulfotransferase 4 [K02579; EC 3.5.1.-, 2.8.2.8]
* Hs3st2 (124969813): heparan sulfate glucosamine 3-O-sulfotransferase 2 [K07808; EC 2.8.2.29]
* 124980840: heparan sulfate glucosamine 3-O-sulfotransferase 3A1 isoform X1 [K07809; EC 2.8.2.30]
* 124981183: heparan sulfate glucosamine 3-O-sulfotransferase 3B1 [K07809; EC 2.8.2.30]
* Hs6st2 (124971950): heparan sulfate 6-O-sulfotransferase HS6ST2 [K08102; EC 2.8.2.-]
* Hs6st3 (124984976): heparan sulfate 6-O-sulfotransferase HS6ST3 [K08103; EC 2.8.2.-]
* Hs3st5 (124989720): LOW QUALITY PROTEIN: heparan sulfate glucosamine 3-O-sulfotransferase 5-like [K08104; EC 2.8.2.23]

Name of this pathway: Glycosaminoglycan biosynthesis - heparan sulfate / heparin - Sciurus carolinensis (gray squirrel)
KEGG pathway ncar00534
Class: Metabolism > Glycan biosynthesis and metabolism

## Modules complete in this genome
* Glycosaminoglycan biosynthesis, linkage tetrasaccharide (M00057)
* Glycosaminoglycan biosynthesis, heparan sulfate backbone (M00059)
